# A6HWW7
Organism: Rattus norvegicus (translated from human by orthology)
Identifier: A6HWW7

Regulation collected from pathway and interaction resources:
1. Binding partners, no direction known: A0A8I6APV5 [HPRD, SPIKE; PMID 10978333, 16189514]; A6HIT0 [HINT, HPRD, IntAct, Lit-BM-17, SPIKE; PMID 10978333, 33961781, 25416956, 16189514]; A6HWW7 [HINT, HPRD; PMID 10978333, 16189514]; Ikzf1 [HINT, Lit-BM-17; PMID 10978333, 30217970, 33961781]; Ikzf4 [HINT, HPRD, Lit-BM-17; PMID 10978333, 33961781]; Ldoc1 [HPRD, SPIKE; PMID 16189514]